# Pentose and glucuronate interconversions - Corynebacterium gottingense
KEGG pathway cgoi00040
Organism: Corynebacterium gottingense (Prokaryotes > Bacteria > Actinomycetota > Corynebacterium)
The steps and any description are KEGG's general ones. This genome's genes are matched to them by orthology.
Only part of this genome's gene assignments is listed here.
Class: Metabolism > Carbohydrate metabolism

[Reactions]
  UDP-glucose <=> UDP-glucuronate. UDP-glucose + H2O + 2 NAD+ <=> UDP-glucuronate + 2 NADH + 2 H+ (R00286, EC 1.1.1.22). Catalysed by UDPglucose 6-dehydrogenase: tuaD (CGOTT_10630).
  D-Xylulose <=> D-Xylulose 5-phosphate. ATP + D-Xylulose <=> ADP + D-Xylulose 5-phosphate (R01639, EC 2.7.1.17). Catalysed by xylulokinase: xylB1 (CGOTT_11700), xylB2 (CGOTT_11730).
  D-Glucose 1-phosphate => UDP-glucose. UTP + D-Glucose 1-phosphate <=> Diphosphate + UDP-glucose (R00289, EC 2.7.7.9). Catalysed by UTP--glucose-1-phosphate uridylyltransferase: gtaB1 (CGOTT_03635), gtaB2 (CGOTT_08505).
  D-Ribulose 5-phosphate <=> D-Xylulose 5-phosphate (R01529, EC 5.1.3.1). Catalysed by ribulose-phosphate 3-epimerase: rpe (CGOTT_06285).
